Measles - Acinonyx jubatus (cheetah)
KEGG pathway aju05162
Organism: Acinonyx jubatus (cheetah) (Eukaryotes > Animals > Mammals > Carnivora)
Genes are placed on KEGG's reference pathway by orthology. The organism may not use every step.
Class: Human Diseases > Infectious disease: viral

Interactions and regulation (reference wiring, genes placed by orthology):
* Key: -> activation, -| inhibition, => induced expression, =| repressed expression, --- binding, -+- dissociation, ..> indirect effect, -/- lost interaction, ... state change.
* 106981799 [CD46]/106981800 [CD46] --- MSN
* RIGI -> MAVS
* MAVS -> TRAF3; CHUK/IKBKB/IKBKG
* TRAF3 -> the complex of IKBKE + TBK1
* the complex of IKBKE + TBK1 -> IRF3 (phosphorylation)
* IRF3 => 106971015 [IFNA] group (106971015 [IFNA], 106971043 [IFNA], 106971134 [IFNA], 106989747 [IFNA], 128312015 [IFNA], 128312017 [IFNA], 128312193 [IFNA]); IFNB1
* CHUK/IKBKB/IKBKG -> NFKBIB/NFKBIA
* IFIH1 -> MAVS
* NFKB1/RELA => 106971015 [IFNA] group; IFNB1
* TLR2/TLR4 -> MYD88
* MYD88 -> IRAK1/IRAK4
* IRAK1/IRAK4 -> TRAF6
* TRAF6 -> the complex of MAP3K7 + TAB2
* the complex of MAP3K7 + TAB2 -> CHUK/IKBKB/IKBKG (phosphorylation)
* the complex of MAP3K7 + TAB2 -> MAPK9/MAPK10/MAPK8 (indirect effect)
* MAPK9/MAPK10/MAPK8 -> JUN/FOS
* JUN/FOS => IL1A/IL1B; IL6; IL12A/IL12B
* TLR7/TLR9 -> MYD88
* IRAK1/IRAK4 -> IRF7
* IRF7 => 106971015 [IFNA] group; IFNB1
* IFNB1 group (IFNB1, 106971015 [IFNA], 106971043 [IFNA], 106971134 [IFNA], 106989747 [IFNA], 128312015 [IFNA], 128312017 [IFNA], 128312193 [IFNA]) -> IFNAR1/IFNAR2
* IFNAR1/IFNAR2 --- JAK1/TYK2
* JAK1/TYK2 -> STAT1/STAT2 (phosphorylation)
* STAT1/STAT2 --- IRF9
* IRF9 => 106982083 [OAS]/113595144 [OAS]; ADAR; 106965627 [MX]; EIF2AK2
* RACK1 --- IFNAR1/IFNAR2; STAT1/STAT2
* TNFAIP3 -| TRAF6
* NFKB1/RELA => IL1A/IL1B; IL6; IL12A/IL12B
* EIF2AK2 phosphorylates EIF2S1
* FASLG -> FAS
* FAS -> FADD
* FADD -> CASP8
* CASP8 -> CASP3; BID
* BID -> BAX; BAK1
* RCHY1 -| TP53 (ubiquitination)
* TP73 => BBC3
* TRADD -> FADD
* BAD -| BCL2; BCL2L1
* BCL2 -| BAX; BAK1
* 106973875 [CYC] group (106973875 [CYC], 106982840 [CYC], 106986613 [CYC], 128316364 [CYC]) -> CASP9
* CASP9 -> CASP3
* APAF1 -> CASP9
* CDKN1B -| the complex of CCND1 group (CCND1, CCND2, CCND3, CCNE2, CCNE1) + CDK4/CDK6/CDK2
* IL2 -> IL2RA/IL2RB/IL2RG
* IL2RA/IL2RB/IL2RG --- JAK1/JAK3
* JAK1/JAK3 -> STAT3/STAT5B/106972566 [STAT5A] (phosphorylation)
* CD28 -> PIK3R2 group (PIK3R2, PIK3R3, PIK3R1, PIK3CA, PIK3CB, PIK3CD) (indirect effect)
* PIK3R2 group -> Phosphatidylinositol-3,4,5-trisphosphate
* Phosphatidylinositol-3,4,5-trisphosphate -> AKT3/AKT2/AKT1
* AKT3/AKT2/AKT1 -| GSK3B (phosphorylation)
* CBLB -| PIK3R2 group (ubiquitination)
* SLAMF1 -| IL12A/IL12B (repression)
* FCGR2B -| IL12A/IL12B (repression)

Genes:
* PIK3CA (106973880): phosphatidylinositol 4,5-bisphosphate 3-kinase catalytic subunit alpha isoform [K00922; EC 2.7.1.153]
* PIK3CB (106984265): phosphatidylinositol 4,5-bisphosphate 3-kinase catalytic subunit beta isoform isoform X1 [K00922; EC 2.7.1.153]
* PIK3CD (106984896): phosphatidylinositol 4,5-bisphosphate 3-kinase catalytic subunit delta isoform isoform X1 [K00922; EC 2.7.1.153]
* APAF1 (106973746): apoptotic protease-activating factor [K02084]
* CDK4 (106975871): cyclin-dependent kinase 4 isoform X1 [K02089; EC 2.7.11.22]
* CDK6 (106969949): cyclin-dependent kinase 6 [K02091; EC 2.7.11.22]
* BAD (106981699): Bcl-2-antagonist of cell death [K02158]
* BAX (106988699): apoptosis regulator BAX [K02159]
* BCL2 (106985187): apoptosis regulator Bcl-2 [K02161]
* CASP3 (106979326): caspase-3 isoform X3 [K02187; EC 3.4.22.56]
* CDK2 (106986916): cyclin-dependent kinase 2 isoform X1 [K02206; EC 2.7.11.22]
* FADD (106982870): FAS-associated death domain protein [K02373]
* NFKB1 (106984704): nuclear factor NF-kappa-B p105 subunit [K02580]
* NFKBIB (106988322): NF-kappa-B inhibitor beta [K02581]
* PIK3R2 (106969150): phosphatidylinositol 3-kinase regulatory subunit beta [K02649]
* PIK3R3 (106973297): LOW QUALITY PROTEIN: phosphatidylinositol 3-kinase regulatory subunit gamma [K02649]
* PIK3R1 (106976917): phosphatidylinositol 3-kinase regulatory subunit alpha isoform X2 [K02649]
* GSK3B (106968274): glycogen synthase kinase-3 beta isoform X2 [K03083; EC 2.7.11.26]
* CSNK2A2 (106977015): casein kinase II subunit alpha' isoform X1 [K03097; EC 2.7.11.1]
* CSNK2A1 (106986007): casein kinase II subunit alpha isoform X1 [K03097; EC 2.7.11.1]
* CSNK2B (106983967): casein kinase II subunit beta [K03115]
* TRADD (106971422): tumor necrosis factor receptor type 1-associated DEATH domain protein [K03171]
* TRAF3 (106975974): TNF receptor-associated factor 3 [K03174]
* TRAF6 (106976941): TNF receptor-associated factor 6 [K03175; EC 2.3.2.27]
* EIF2S1 (106971552): eukaryotic translation initiation factor 2 subunit 1 [K03237]
* EIF3H (106975542): eukaryotic translation initiation factor 3 subunit H [K03247]
* 106969436: LOW QUALITY PROTEIN: heat shock cognate 71 kDa protein-like [K03283]
* HSPA8 (106976665): heat shock cognate 71 kDa protein [K03283]
* 106977935: LOW QUALITY PROTEIN: heat shock cognate 71 kDa protein-like [K03283]
* 106983502: heat shock 70 kDa protein 1 [K03283]
* 106983975: heat shock 70 kDa protein 1-like [K03283]
* 128315663: heat shock 70 kDa protein 1 [K03283]
* 106981799: membrane cofactor protein [K04007]
* 106981800: membrane cofactor protein-like isoform X2 [K04007]
* FOS (106974355): protein c-Fos [K04379]
* IL1A (106976018): interleukin 1 alpha [K04383]
* FASLG (106979842): tumor necrosis factor ligand superfamily member 6 [K04389]
* FAS (106980953): tumor necrosis factor receptor superfamily member 6 [K04390]
* CASP8 (106987995): caspase-8 [K04398; EC 3.4.22.61]
* CASP9 (106975594): caspase-9 isoform X1 [K04399; EC 3.4.22.62]
* TAB2 (106987183): TAK1-binding protein 2 [K04404]
* MAP3K7 (106983077): mitogen-activated protein kinase kinase kinase 7 isoform X1 [K04427; EC 2.7.11.25]
* MAPK9 (106969894): mitogen-activated protein kinase 9 isoform X1 [K04440; EC 2.7.11.24]
* MAPK10 (106970668): mitogen-activated protein kinase 10 isoform X3 [K04440; EC 2.7.11.24]
* MAPK8 (106989581): mitogen-activated protein kinase 8 isoform X1 [K04440; EC 2.7.11.24]
* JUN (106974986): transcription factor AP-1 [K04448]
* TP53 (106972437): tumor protein p53 [K04451]
* AKT3 (106975558): RAC-gamma serine/threonine-protein kinase isoform X2 [K04456; EC 2.7.11.1]
* AKT2 (106979622): RAC-beta serine/threonine-protein kinase isoform X1 [K04456; EC 2.7.11.1]
* AKT1 (106985046): RAC-alpha serine/threonine-protein kinase [K04456; EC 2.7.11.1]
* CHUK (106966935): inhibitor of nuclear factor kappa-B kinase subunit alpha isoform X1 [K04467; EC 2.7.11.10]
* CCND1 (106971167): G1/S-specific cyclin-D1 [K04503]
* IL1B (106976013): interleukin 1 beta [K04519]
* BCL2L1 (106986010): Bcl-2-like 1 (apoptosis regulator Bcl-X) [K04570]
* STAT3 (106972608): signal transducer and activator of transcription 3 isoform X1 [K04692]
* IRF9 (106987855): interferon regulatory factor 9 [K04693]
* BID (106968455): BH3 interacting domain death agonist [K04726]
* MYD88 (106966692): myeloid differentiation primary response protein MyD88 [K04729]
* IRAK1 (113597389): interleukin-1 receptor-associated kinase 1 isoform X1 [K04730; EC 2.7.11.1]
* IRAK4 (106978292): interleukin-1 receptor-associated kinase 4 isoform X1 [K04733; EC 2.7.11.1]
* NFKBIA (106965509): NF-kappa-B inhibitor alpha [K04734]
* RELA (106971136): transcription factor p65 [K04735]
* IL2RA (106982335): interleukin-2 receptor subunit alpha [K05068]
* IL2RB (106981084): interleukin-2 receptor subunit beta [K05069]
* IL2RG (106982399): cytokine receptor common subunit gamma isoform X1 [K05070]
* IFNAR1 (106966457): interferon receptor 1 [K05130]
* IFNAR2 (106966459): interferon receptor 2 [K05131]
* TLR7 (106971060): toll-like receptor 7 [K05404]
* IL6 (106982277): interleukin 6 [K05405]
* IL12A (106969467): interleukin 12A [K05406]
* TBK1 (106981360): serine/threonine-protein kinase TBK1 isoform X1 [K05410; EC 2.7.11.10]
* IRF3 (106983140): interferon regulatory factor 3 isoform X3 [K05411]
* 106971015: interferon alpha [K05414]
* 106971043: interferon alpha [K05414]
* 106971134: interferon alpha [K05414]
* 106989747: interferon alpha [K05414]
* 128312015: interferon alpha [K05414]
* 128312017: interferon alpha [K05414]
* 128312193: interferon alpha [K05414]
* IFNB1 (106971145): interferon beta [K05415]
* IL12B (106967679): interleukin 12B [K05425]
* IL2 (106977102): interleukin-2 [K05429]
* MSN (106985595): moesin [K05763]
* 106966153: T-cell surface glycoprotein CD3 delta chain [K06450]
* 106966166: T-cell surface glycoprotein CD3 epsilon chain [K06451]
* 106966124: T-cell surface glycoprotein CD3 gamma chain [K06452]
* CD28 (106976711): T-cell-specific surface glycoprotein CD28 isoform X2 [K06470]
* SLAMF1 (106978556): signaling lymphocytic activation molecule family member 1 [K06536]
* 106970819: CD209 antigen-like protein E [K06563]
* CDKN1B (106965649): cyclin-dependent kinase inhibitor 1B [K06624]
* CCNE2 (106974883): G1/S-specific cyclin-E2 [K06626]
* CCNE1 (106975766): G1/S-specific cyclin-E1 isoform X1 [K06626]
* IKBKB (106990012): inhibitor of nuclear factor kappa-B kinase subunit beta isoform X1 [K07209; EC 2.7.11.10]
* IKBKG (106988817): inhibitor of nuclear factor kappa-B kinase subunit gamma [K07210]
* IKBKE (106972924): inhibitor of nuclear factor kappa-B kinase subunit epsilon isoform X1 [K07211; EC 2.7.11.10]
* RAB9A (106971064): ras-related protein Rab-9A [K07899]
* RAB9B (106979180): ras-related protein Rab-9B [K07900]
* 106973875: cytochrome c [K08738]
* 106982840: cytochrome c [K08738]
* 106986613: cytochrome c [K08738]
* 128316364: cytochrome c [K08738]
* IRF7 (106988905): interferon regulatory factor 7 [K09447]
* BBC3 (106973568): bcl-2-binding component 3 [K10132]
* RCHY1 (106981721): RING finger and CHY zinc finger domain-containing protein 1 isoform X1 [K10144; EC 2.3.2.27]
* TP73 (106975286): tumor protein p73 [K10148]
* CCND2 (106965383): G1/S-specific cyclin-D2 [K10151]
* CCND3 (106974052): G1/S-specific cyclin-D3 [K10152]
* TLR2 (106982476): toll-like receptor 2 [K10159]
* TLR4 (106977278): toll-like receptor 4 isoform X1 [K10160]
* TLR9 (128314899): toll-like receptor 9 [K10161]
* JAK1 (106983739): tyrosine-protein kinase JAK1 [K11217; EC 2.7.10.2]
* JAK3 (106969157): tyrosine-protein kinase JAK3 [K11218; EC 2.7.10.2]
* TYK2 (106980310): non-receptor tyrosine-protein kinase TYK2 [K11219; EC 2.7.10.2]
* STAT1 (106979712): signal transducer and activator of transcription 1 [K11220]
* STAT2 (106986878): signal transducer and activator of transcription 2 [K11221]
* 106972566: signal transducer and activator of transcription 5A isoform X1 [K11223]
* STAT5B (106972565): signal transducer and activator of transcription 5B isoform X1 [K11224]
* TNFAIP3 (106982026): tumor necrosis factor alpha-induced protein 3 isoform X2 [K11859; EC 3.4.19.12]
* FCGR2B (106986772): low affinity immunoglobulin gamma Fc region receptor II-b [K12560]
* RIGI (106976066): antiviral innate immune response receptor RIG-I isoform X1 [K12646; EC 5.6.2.6]
* IFIH1 (106984839): interferon-induced helicase C domain-containing protein 1 isoform X1 [K12647; EC 5.6.2.6]
* MAVS (106980168): mitochondrial antiviral-signaling protein [K12648]
* ADAR (106988378): double-stranded RNA-specific adenosine deaminase isoform X2 [K12968; EC 3.5.4.37]
* BAK1 (106976101): Bcl-2 homologous antagonist/killer [K14021]
* 106982083: 2'-5'-oligoadenylate synthase 3-like [K14216; EC 2.7.7.84]
* 113595144: 2'-5'-oligoadenylate synthase 1-like [K14216; EC 2.7.7.84]
* RACK1 (106970006): receptor of activated protein C kinase 1 [K14753]
* 106965627: interferon-induced GTP-binding protein Mx [K14754]
* EIF2AK2 (106978970): interferon-induced, double-stranded RNA-activated protein kinase isoform X1 [K16195; EC 2.7.11.1]
* CBLB (106972259): E3 ubiquitin-protein ligase CBL-B isoform X1 [K22517; EC 2.3.2.27]
